Tricarboxylic acid cycle in Chryseobacterium populi

Class: Carbohydrate metabolism. Proteins placed by automatic annotation (unreviewed entries).

Sub-pathway: (S)-malate from fumarate
Step 1 of 1: fumarate hydratase (EC 4.2.1.2). Genes: fumC (PMI13_01435, J2KKS1)
  (S)-malate = fumarate + H2O [RHEA:12460]

Sub-pathway: oxaloacetate from (S)-malate (quinone route)
Step 1 of 1: malate dehydrogenase (quinone) (EC 1.1.5.4). Genes: mqo (PMI13_02882, J2SX04)
  (S)-malate + a quinone = a quinol + oxaloacetate [RHEA:46012]

Sub-pathway: isocitrate from oxaloacetate
Step 1 of 2: citrate synthase (unknown stereospecificity) (EC 2.3.3.16); citrate (Si)-synthase (EC 2.3.3.1). Genes: PMI13_00086 (J3CQD6)
  oxaloacetate + acetyl-CoA + H2O = citrate + CoA + H(+) [RHEA:16845]
Step 2 of 2: aconitate hydratase (EC 4.2.1.3). Genes: PMI13_02528 (J3CGW0)
  citrate = D-threo-isocitrate [RHEA:10336]

Sub-pathway: succinate from succinyl-CoA (ligase route)
Step 1 of 1: succinate--CoA ligase (ADP-forming) (EC 6.2.1.5); succinate--CoA ligase (GDP-forming) (EC 6.2.1.4). Genes: sucC (PMI13_01922, J2JX20), sucD (PMI13_00825, J2K442)
  succinate + ATP + CoA = succinyl-CoA + ADP + phosphate [RHEA:17661]
  GTP + succinate + CoA = succinyl-CoA + GDP + phosphate [RHEA:22120]
